# Nucleotide excision repair - Actinomycetospora sp. NBC_00405
KEGG pathway acty03420
Organism: Actinomycetospora sp. NBC_00405 (Prokaryotes > Bacteria > Actinomycetota > Actinomycetospora)
Projected from a reference pathway through KEGG orthologs, so not all of it need apply to this organism.
Class: Genetic Information Processing > Replication and repair

## Genes
  ligA (OG774_11280): NAD-dependent DNA ligase LigA [K01972; EC 6.5.1.2]
  polA (OG774_06630): DNA polymerase I [K02335; EC 2.7.7.7]
  OG774_25130: UvrD-helicase domain-containing protein [K03657; EC 5.6.2.4]
  OG774_27480: ATP-dependent helicase [K03657; EC 5.6.2.4]
  OG774_27560: ATP-dependent DNA helicase UvrD2 [K03657; EC 5.6.2.4]
  uvrA (OG774_03510): excinuclease ABC subunit UvrA [K03701]
  uvrB (OG774_06540): excinuclease ABC subunit UvrB [K03702]
  uvrC (OG774_05770): excinuclease ABC subunit UvrC [K03703]
  mfd (OG774_26615): transcription-repair coupling factor [K03723; EC 5.6.2.4]
  OG774_15675: DEAD/DEAH box helicase [K10843; EC 5.6.2.4]
